Methylglyoxal degradation in Kalanchoe fedtschenkoi

Class: Secondary metabolite metabolism. Proteins placed by automatic annotation (unreviewed entries).

Sub-pathway: (R)-lactate from methylglyoxal
Step 1 of 2: lactoylglutathione lyase (EC 4.4.1.5). Genes: Kaladp0022s0172.v1.1 (A0A7N0T4Z3), Kaladp0048s0003.v1.1 (A0A7N0TW96), Kaladp0048s0002.v1.1 (A0A7N0TWC8), Kaladp0060s0387.v1.1 (A0A7N0UCT5), Kaladp0095s0506.v1.1 (A0A7N0V0C3)
  (R)-S-lactoylglutathione = methylglyoxal + glutathione [RHEA:19069]
